Translation factors in Acidothermaceae bacterium B102

Genome GCA_033097465.1 (Actinomycetota); 12 of 21 orthologous groups present.

- TufA, Translation elongation factor EF-Tu, a GTPase (COG0050): acdb102_08030 (BEP12492.1, 397 aa)
- Pth, Peptidyl-tRNA hydrolase (COG0193; EC 3.1.1.29): acdb102_06100 (BEP12299.1, 193 aa)
- PrfA, Protein chain release factor RF1 (COG0216): acdb102_01260 (BEP11815.1, 354 aa)
- Efp, Translation elongation factor P (EF-P)/translation initiation factor 5A (eIF-5A) (COG0231): acdb102_43490 (BEP16038.1, 187 aa)
- Tsf, Translation elongation factor EF-Ts (COG0264): acdb102_48440 (BEP16533.1, 273 aa)
- InfC, Translation initiation factor IF-3 (COG0290): acdb102_43180 (BEP16007.1, 216 aa)
- InfA, Translation initiation factor IF-1 (COG0361): acdb102_07770 (BEP12466.1, 73 aa)
- FusA, Translation elongation factor EF-G, a GTPase (COG0480): acdb102_08040 (BEP12493.1, 707 aa), acdb102_44180 (BEP16107.1, 716 aa)
- InfB, Translation initiation factor IF-2, a GTPase (COG0532): acdb102_47890 (BEP16478.1, 961 aa)
- PrfB, Protein chain release factor PrfB (COG1186): acdb102_05550 (BEP12244.1, 152 aa), acdb102_31980 (BEP14887.1, 368 aa)
- eRF1, Peptide chain release factor 1 (eRF1) (COG1503): acdb102_47610 (BEP16450.1, 204 aa)
- PrfC, Peptide chain release factor RF-3 (COG4108): acdb102_12670 (BEP12956.1, 540 aa)
Not found in this genome: SUI1 (COG0023), SUI2 (COG1093), GCD2 (COG1184), GCD7 (COG1601), TIF6 (COG1976), EFB1 (COG2092), SelB (COG3276), TEF1 (COG5256), GCD11 (COG5257)
